# Two-component system - Streptococcus salivarius CCHSS3
KEGG pathway ssr02020
Organism: Streptococcus salivarius CCHSS3 (Prokaryotes > Bacteria > Bacilli > Streptococcus)
Projected from a reference pathway through KEGG orthologs, so not all of it need apply to this organism.
Class: Environmental Information Processing > Signal transduction

## Interactions and regulation (reference wiring, genes placed by orthology)
* Bacitracin/Ramoplanin A2/Vancomycin is linked to yvqE (relation type not given).
* yvqE activates SALIVB_0588 [liaR] by phosphorylation.
* SALIVB_0588 [liaR] induces expression of yvqE and SALIVB_0588 [liaR].
* hk11 activates SALIVB_0785 [desR] by phosphorylation.
* hk05 activates rr05 by phosphorylation.
* rr05 induces expression of SALIVB_1228 [gtfB_C_D]/SALIVB_0661 [gtfB_C_D].
* SALIVB_1892 [salK] activates degU by phosphorylation.
* Bacitracin is linked to the complex of SALIVB_0772 [braE] + SALIVB_0771 [braD] (relation type not given).
* ciaH inhibits ciaR.
* ciaR induces expression of ciaR and ciaH.
* hk01 activates rr01 by phosphorylation.
* hk04 activates rr04 by phosphorylation.
* rr04 induces expression of hk04, rr04, srtF, nisE and nisG.
* hk13 group (hk13, fasC, fasB, SALIVB_0469 [agrC], SALIVB_1640 [agrC], SALIVB_1794 [agrC], SALIVB_1953 [agrC], SALIVB_1065 [agrC], SALIVB_1066 [agrC], SALIVB_1828 [agrC], SALIVB_1950 [agrC], SALIVB_1952 [agrC]) activates rr09 group (rr09, agrA, SALIVB_1641 [agrA], SALIVB_1949 [agrA], SALIVB_1793 [agrA], SALIVB_0480 [agrA]) by phosphorylation.
* SALIVB_0772 [braE] activates SALIVB_0770 [braS].
* SALIVB_0770 [braS] activates SALIVB_0768 [braR] by phosphorylation.
* SALIVB_0768 [braR] induces expression of SALIVB_0771 [braD] and SALIVB_0772 [braE].

## Genes
* SALIVB_1035: ABC-type phosphate transport system, periplasmic component [K02040]
* htrA (SALIVB_2155): serine protease do-like htrA (HtrALl) [K04771; EC 3.4.21.107]
* hk05 (SALIVB_1146): sensor protein [K07652; EC 2.7.13.3]
* rr05 (SALIVB_1147): response regulator (Homolog to RR02/MicA Spn & RR02 Sth &VicR Spy) [K07668]
* SALIVB_1228: glucosyltransferase-S precursor (GTF-S) (Dextransucrase) (Sucrose 6-glucosyltransferase) [K00689; EC 2.4.1.5]
* SALIVB_0661: glucosyltransferase-S precursor (GTF-S) (Dextransucrase) (Sucrose 6-glucosyltransferase) [K00689; EC 2.4.1.5]
* dnaA (SALIVB_0001): chromosomal replication initiator protein dnaA [K02313]
* SALIVB_0772: peptide-4 ABC exporter (Pep4E) family, substrate binding/membrane-spanning protein [K19084]
* SALIVB_0771: lipoprotein-releasing system ATP-binding protein lolD [K19083]
* SALIVB_0770: sensor protein [K19081; EC 2.7.13.3]
* SALIVB_0768: hypothetical protein [K19082]
* dltA (SALIVB_0845): D-alanine--poly(phosphoribitol) ligase subunit 1 (D-alanine-activating enzyme) (DAE) (D-alanine-D-alanyl carrier protein ligase) (DCL) [K03367; EC 6.1.1.13]
* dltB (SALIVB_0846): integral membrane protein [K03739]
* dltC (SALIVB_0847): D-alanine--poly(phosphoribitol) ligase subunit 2 (D-alanyl carrier protein) (DCP) [K14188; EC 6.1.1.13]
* SALIVB_0848: D-alanyl transfer protein [K03740]
* SALIVB_1274: hypothetical protein [K14205; EC 2.3.2.3]
* ciaH (SALIVB_0861): sensor protein ciaH [K14982; EC 2.7.13.3]
* ciaR (SALIVB_0860): transcriptional regulatory protein ciaR [K14983]
* vanYB (SALIVB_0145): D-alanyl-D-alanine carboxypeptidase (DD-peptidase) (DD-carboxypeptidase) [K07260; EC 3.4.17.14]
* SALIVB_0483: hypothetical protein [K07260; EC 3.4.17.14]
* SALIVB_0477: hypothetical protein [K07260; EC 3.4.17.14]
* hk01 (SALIVB_0318): sensor protein [K18940; EC 2.7.13.3]
* rr01 (SALIVB_0317): response regulator (homolog to csrR/covR Spy) [K18941]
* hk04 (SALIVB_0932): sensor protein [K20487; EC 2.7.13.3]
* rr04 (SALIVB_0931): response regulator (Homolog to spaR Bsu & DvnR Cdi) [K20488]
* srtF (SALIVB_0927): lantibiotic transport ATP-binding protein srtF [K20490]
* nisE (SALIVB_0928): nisE [K20491]
* nisG (SALIVB_0929): nisG [K20492]
* SALIVB_0469: hypothetical protein [K07706; EC 2.7.13.3]
* hk13 (SALIVB_0481): histidine kinase [K07706; EC 2.7.13.3]
* fasC (SALIVB_1827): putative histidine kinase (Sensory transduction protein kinase) [K07706; EC 2.7.13.3]
* SALIVB_1640: histidine kinase [K07706; EC 2.7.13.3]
* SALIVB_1794: hypothetical protein [K07706; EC 2.7.13.3]
* fasB (SALIVB_1951): sensor histidine kinase [K07706; EC 2.7.13.3]
* SALIVB_1953: putative histidine kinase (Sensory transduction protein kinase) [K07706; EC 2.7.13.3]
* SALIVB_1065: hypothetical protein [K07706; EC 2.7.13.3]
* SALIVB_1066: hypothetical protein [K07706; EC 2.7.13.3]
* SALIVB_1828: putative histidine kinase (Sensory transduction protein kinase) [K07706; EC 2.7.13.3]
* SALIVB_1950: putative histidine kinase (Sensory transduction protein kinase) [K07706; EC 2.7.13.3]
* SALIVB_1952: hypothetical protein [K07706; EC 2.7.13.3]
* SALIVB_1641: accessory gene regulator protein A [K07707]
* SALIVB_1949: response regulator [K07707]
* SALIVB_1793: response regulator (Homolog to BlpR Spn) [K07707]
* rr09 (SALIVB_0470): response regulator (homolog to BlpR Spn) [K07707]
* agrA (SALIVB_0478): accessory gene regulator protein A [K07707]
* SALIVB_0480: response regulator (Homolog to BlpR Spn) [K07707]
* SALIVB_0168: comX [K12296]
* yaaD (SALIVB_0010): hypothetical protein [K01467; EC 3.5.2.6]
* hk11 (SALIVB_0784): histidine kinase [K07778; EC 2.7.13.3]
* SALIVB_0785: DNA-binding response regulator (Rec-wHTH domains) [K07693]
* yvqE (SALIVB_0587): putative two-component sensor histidine kinase (Two-component sensor protein) [K11617; EC 2.7.13.3]
* SALIVB_0588: DNA-binding response regulator (Rec-wHTH domains) [K11618]
* SALIVB_0586: putative membrane protein [K11622]
* SALIVB_1892: hypothetical protein [K14988]
* degU (SALIVB_1891): transcriptional regulatory protein degU (Protease production enhancer protein) [K14989]
* SALIVB_1592: nitrogen regulatory protein P-II [K04751]
* glnA (SALIVB_1911): glutamine synthetase (Glutamate--ammonia ligase) [K01915; EC 6.3.1.2]
* yfkJ (SALIVB_2066): Low molecular weight protein-tyrosine-phosphatase yfkJ (LMPTP) [K25307; EC 3.1.3.48]
* mnaA (SALIVB_1100): UDP-N-acetylglucosamine 2-epimerase (UDP-GlcNAc-2-epimerase) [K01791; EC 5.1.3.14]
* SALIVB_1160: UDP-N-acetylglucosamine 2-epimerase (UDP-GlcNAc-2-epimerase) [K01791; EC 5.1.3.14]
